Purine salvage in Haloarcula marismortui ATCC 43049

Genome GCF_000011085.1 (Euryarchaeota); 2 of 5 orthologous groups present.

- Apt, Adenine/guanine phosphoribosyltransferases (COG0503; EC 2.4.2.7): RR_RS12450 (WP_004958065.1, 182 aa), RR_RS19635 (WP_004518711.1, 189 aa)
- Hpt1, Hypoxanthine phosphoribosyltransferase (COG2236; EC  2.4.2.8;EC 2.4.2.22): RR_RS11855 (WP_004957808.1, 231 aa)
Not found in this genome: DeoD (COG0813), XapA (COG0005), HptA (COG0634)
